tRNA modification in Cereibacter sphaeroides KD131 KCTC 12085

Genome GCF_000021005.1 (Alphaproteobacteria); 33 of 67 orthologous groups present.

- DusA, tRNA-dihydrouridine synthase (COG0042; EC 1.3.1.91): RSKD131_RS01170 (WP_041669111.1, 331 aa), RSKD131_RS05410 (WP_041669421.1, 326 aa)
- MiaA, tRNA A37 N6-isopentenylltransferase MiaA (COG0324; EC 2.5.1.75): RSKD131_RS04915 (WP_174893315.1, 314 aa)
- MiaB, tRNA A37 methylthiotransferase MiaB (COG0621; EC 2.8.4.3): RSKD131_RS03200 (WP_012643874.1, 455 aa), RSKD131_RS11175 (WP_015921335.1, 425 aa), RSKD131_RS18300 (WP_012641271.1, 436 aa)
- TsaB, tRNA A37 threonylcarbamoyladenosine modification protein TsaB (COG1214): RSKD131_RS02540 (WP_012643782.1, 202 aa)
- TsaC, tRNA A37 threonylcarbamoyladenosine synthetase subunit TsaC/SUA5/YrdC (COG0009; EC 2.7.7.87): RSKD131_RS10200 (WP_009561778.1, 312 aa)
- TsaD, tRNA A37 threonylcarbamoyltransferase TsaD (COG0533; EC 2.3.1.234): RSKD131_RS14145 (WP_015921745.1, 364 aa)
- TsaE, tRNA A37 threonylcarbamoyladenosine biosynthesis protein TsaE (COG0802): RSKD131_RS14210 (WP_041669924.1, 161 aa)
- TrmB, tRNA G46 N7-methylase TrmB (COG0220; EC 2.1.1.33): RSKD131_RS18265 (WP_012641266.1, 251 aa)
- TrmD, tRNA G37 N-methylase TrmD (COG0336; EC 2.1.1.228): RSKD131_RS11835 (WP_080517624.1, 278 aa)
- MnmA, tRNA U34 2-thiouridine synthase MnmA/TrmU, contains the PP-loop ATPase domain (COG0482; EC 2.8.1.13): RSKD131_RS04500 (WP_015920403.1, 379 aa)
- MnmC, tRNA U34 5-methylaminomethyl-2-thiouridine-forming methyltransferase MnmC (COG4121; EC 2.1.1.61): RSKD131_RS10900 (WP_015921295.1, 266 aa)
- MnmE, tRNA U34 5-carboxymethylaminomethyl modifying GTPase MnmE/TrmE (COG0486): RSKD131_RS12765 (WP_015921553.1, 428 aa), RSKD131_RS19130 (WP_015922931.1, 702 aa)
- MnmG, tRNA U34 5-carboxymethylaminomethyl modifying enzyme MnmG/GidA (COG0445): RSKD131_RS12760 (WP_041670083.1, 621 aa)
- PcnB, tRNA nucleotidyltransferase/poly(A) polymerase (COG0617; EC 2.7.7.72): RSKD131_RS12640 (WP_015921532.1, 380 aa)
- QueA, S-adenosylmethionine:tRNA-ribosyltransferase-isomerase (queuine synthetase) (COG0809; EC 2.4.99.17): RSKD131_RS06220 (WP_015920644.1, 346 aa)
- QueG, Epoxyqueuosine reductase QueG (queuosine biosynthesis) (COG1600; EC 1.17.99.6): RSKD131_RS12325 (WP_011841898.1, 348 aa)
- SelU, tRNA 2-selenouridine synthase SelU, contains rhodanese domain (COG2603; EC 2.5.1.-): RSKD131_RS18325 (WP_012641276.1, 350 aa)
- SpoU, tRNA G18 (ribose-2'-O)-methylase SpoU (COG0566; EC 2.1.1.34): RSKD131_RS02675 (WP_012643802.1, 261 aa)
- TadA, tRNA(Arg) A34 adenosine deaminase TadA (COG0590; EC 3.5.4.33): RSKD131_RS02815 (WP_041669248.1, 150 aa)
- RluF, tRNA(Tyr)-35 pseudouridylate synthase RluF (COG1187): RSKD131_RS02810 (WP_012643825.1, 491 aa)
- Tgt, Queuine/archaeosine tRNA-ribosyltransferase (COG0343; EC 2.4.2.29): RSKD131_RS05605 (WP_041669439.1, 376 aa)
- TilS, tRNA(Ile)-lysidine synthase TilS/MesJ or tRNA-C32 2-thiocytidine synthase TtcA (COG0037; EC 6.3.4.19;EC 2.8.1.-): RSKD131_RS09790 (WP_015921141.1, 412 aa), RSKD131_RS11925 (WP_002721425.1, 292 aa)
- Trm4, tRNA-C34 or C48 C5-methylase Trm4/Trm9 (COG0144; EC:2.1.1.229;EC 2.1.1.-): RSKD131_RS08635 (WP_015920972.1, 387 aa), RSKD131_RS12135 (WP_015921460.1, 410 aa)
- Trm7, tRNA-C32/G34 (ribose-2'-O)-methylase Trm7 (COG0293; EC 2.1.1.205): RSKD131_RS05190 (WP_041669408.1, 244 aa)
- TrmA, tRNA/tmRNA/rRNA uracil-C5-methylase, TrmA/RlmC/RlmD family (COG2265; EC 2.1.1.35;EC 2.1.1.189;EC 2.1.1.190): RSKD131_RS12625 (WP_015921529.1, 404 aa)
- TrmFO, Folate-dependent tRNA-U54 methylase TrmFO/GidA (COG1206; EC 2.1.1.74): RSKD131_RS04540 (WP_015920409.1, 444 aa)
- TrmJ, tRNA-C32,U32 (ribose-2'-O)-methylase TrmJ or a related methyltransferase (COG0565; EC 2.1.1.200): RSKD131_RS15350 (WP_012640807.1, 243 aa)
- Dcm, tRNA-C38 C5-methylase DNMT2/TRDMT1 (COG0270; EC 2.1.1.204): RSKD131_RS19830 (WP_015923071.1, 540 aa), RSKD131_RS22960 (WP_080517716.1, 352 aa)
- CmoM, tRNA-U34 5-carboxymethoxyuridine methylase CmoM (COG2227; EC:2.1.1.-): RSKD131_RS07805 (WP_041669577.1, 222 aa), RSKD131_RS10325 (WP_015921203.1, 213 aa), RSKD131_RS12495 (WP_009563213.1, 247 aa), RSKD131_RS21965 (WP_041671123.1, 238 aa)
- TapT, tRNA-U47 aminocarboxypropyltransferase TapT (COG1187; EC:2.5.1.25): RSKD131_RS02810 (WP_012643825.1, 491 aa)
- TrmN6, tRNA1(Val) A37 N6-methylase TrmN6 (COG4123; EC 2.1.1.223): RSKD131_RS10220 (WP_015921192.1, 253 aa)
- TruA, tRNA-U38,U39,U40 pseudouridine synthase TruA (COG0101; EC 5.4.99.12): RSKD131_RS09230 (WP_015921060.1, 255 aa)
- TruB, tRNA-U55 pseudouridine synthase TruB (COG0130; EC 5.4.99.25): RSKD131_RS12160 (WP_015921464.1, 301 aa)
Not found in this genome: MiaE (COG4445), TcdA (COG1179), Bud32 (COG3642), Pcc1 (COG2892), Trm11 (COG1041), QueC (COG0603), QueD (COG0720), QueE (COG0602), QueFC (COG0780), CCA1 (COG1746), Cgi121 (COG1617), Gcd14 (COG2519), Pus10 (COG1258), SEN2 (COG1676), Tan1 (COG1818), Thg1 (COG4021), TiaS (COG1571), TmcA (COG1444), TmcAL (COG1323), Trl1 (COG5324), Trm5 (COG2520), CmoB (COG0500), TrmK (COG2384), TrmL (COG0219), TrmO (COG1720), TrmR (COG4122), TrmY (COG1901), Trm1 (COG1867), Trm10 (COG2419), Trm14 (COG0116), TruD (COG0585), Tyw1 (COG0731), Tyw3 (COG1590),  (COG2117)
